Organism: Oryza sativa Kitaake
Source: MapMan bin assignment (PLAZA 5.0)

Component (11):
OsKitaake02g353600 OsKitaake03g058800 OsKitaake03g214200 OsKitaake03g271800 OsKitaake03g301500 OsKitaake07g038400 OsKitaake07g224400 OsKitaake08g061800 OsKitaake10g087000 OsKitaake12g209800 OsKitaake12g214500

Component (10):
OsKitaake02g317000, OsKitaake01g462100, OsKitaake06g117600, OsKitaake01g390200, OsKitaake03g215400, OsKitaake07g223100, OsKitaake05g189900, OsKitaake01g462000, OsKitaake05g271400, OsKitaake08g050100

Component (7):
OsKitaake02g056300, OsKitaake03g112900, OsKitaake04g314100, OsKitaake06g246300, OsKitaake08g067500, OsKitaake08g198600, OsKitaake09g140400

MapMan bin: RNA biosynthesis > transcriptional regulation > NF-Y transcription factor complex
Identifier: 15.5.49
Parent bin: RNA biosynthesis > transcriptional regulation
Child terms with annotated genes: RNA biosynthesis > transcriptional regulation > NF-Y transcription factor complex > component NF-YA (11); RNA biosynthesis > transcriptional regulation > NF-Y transcription factor complex > component NF-YB (10); RNA biosynthesis > transcriptional regulation > NF-Y transcription factor complex > component NF-YC (7)
